L-histidine biosynthesis in Streptococcus macacae NCTC 11558

Class: Amino-acid biosynthesis. Proteins placed by automatic annotation (unreviewed entries).

Sub-pathway: L-histidine from 5-phospho-alpha-D-ribose 1-diphosphate
Step 1 of 9: ATP phosphoribosyltransferase (EC 2.4.2.17). Genes: hisG (STRMA_0385, G5JYW9)
  1-(5-phospho-beta-D-ribosyl)-ATP + diphosphate = 5-phospho-alpha-D-ribose 1-diphosphate + ATP [RHEA:18473]
Step 2 of 9: phosphoribosyl-ATP diphosphatase (EC 3.6.1.31). Genes: hisE (STRMA_0394, G5JYX8)
  1-(5-phospho-beta-D-ribosyl)-ATP + H2O = 1-(5-phospho-beta-D-ribosyl)-5'-AMP + diphosphate + H(+) [RHEA:22828]
Step 3 of 9: phosphoribosyl-AMP cyclohydrolase (EC 3.5.4.19); phosphoribosyl-ATP diphosphatase (EC 3.6.1.31). Genes: hisI (STRMA_0392, G5JYX6)
  1-(5-phospho-beta-D-ribosyl)-5'-AMP + H2O = 1-(5-phospho-beta-D-ribosyl)-5-[(5-phospho-beta-D-ribosylamino)methylideneamino]imidazole-4-carboxamide [RHEA:20049]
  1-(5-phospho-beta-D-ribosyl)-ATP + H2O = 1-(5-phospho-beta-D-ribosyl)-5'-AMP + diphosphate + H(+) [RHEA:22828]
Step 4 of 9: 1-(5-phosphoribosyl)-5-[(5-phosphoribosylamino)methylideneamino]imidazole-4-carboxamide isomerase (EC 5.3.1.16). Genes: hisA (STRMA_0390, G5JYX4)
  1-(5-phospho-beta-D-ribosyl)-5-[(5-phospho-beta-D-ribosylamino)methylideneamino]imidazole-4-carboxamide = 5-[(5-phospho-1-deoxy-D-ribulos-1-ylimino)methylamino]-1-(5-phospho-beta-D-ribosyl)imidazole-4-carboxamide [RHEA:15469]
Step 5 of 9: imidazole glycerol-phosphate synthase (EC 4.3.2.10). Genes: hisF (STRMA_0391, G5JYX5)
  5-[(5-phospho-1-deoxy-D-ribulos-1-ylimino)methylamino]-1-(5-phospho-beta-D-ribosyl)imidazole-4-carboxamide + L-glutamine = D-erythro-1-(imidazol-4-yl)glycerol 3-phosphate + 5-amino-1-(5-phospho-beta-D-ribosyl)imidazole-4-carboxamide + L-glutamate + H(+) [RHEA:24793]
Step 5 of 9: imidazole glycerol-phosphate synthase (EC 4.3.2.10); glutaminase (EC 3.5.1.2). Genes: hisH (STRMA_0389, G5JYX3)
  5-[(5-phospho-1-deoxy-D-ribulos-1-ylimino)methylamino]-1-(5-phospho-beta-D-ribosyl)imidazole-4-carboxamide + L-glutamine = D-erythro-1-(imidazol-4-yl)glycerol 3-phosphate + 5-amino-1-(5-phospho-beta-D-ribosyl)imidazole-4-carboxamide + L-glutamate + H(+) [RHEA:24793]
  L-glutamine + H2O = L-glutamate + NH4(+) [RHEA:15889]
Step 6 of 9: imidazoleglycerol-phosphate dehydratase (EC 4.2.1.19). Genes: hisB (STRMA_0388, G5JYX2)
  D-erythro-1-(imidazol-4-yl)glycerol 3-phosphate = 3-(imidazol-4-yl)-2-oxopropyl phosphate + H2O [RHEA:11040]
Step 7 of 9: histidinol-phosphate transaminase (EC 2.6.1.9). Genes: hisC (STRMA_0383, G5JYW7)
  L-histidinol phosphate + 2-oxoglutarate = 3-(imidazol-4-yl)-2-oxopropyl phosphate + L-glutamate [RHEA:23744]
Step 8 of 9: histidinol-phosphatase (EC 3.1.3.15). Genes: STRMA_0911 (G5JVQ5)
  L-histidinol phosphate + H2O = L-histidinol + phosphate [RHEA:14465]
Step 9 of 9: histidinol dehydrogenase (EC 1.1.1.23). Genes: hisD (STRMA_0386, G5JYX0)
  L-histidinol + 2 NAD(+) + H2O = L-histidine + 2 NADH + 3 H(+) [RHEA:20641]

Not placed at a step:
Other members. Genes: hisZ (STRMA_0384, G5JYW8)
